Organism: Allobosea psychrotolerans. Proteins placed by automatic annotation (unreviewed entries).

Sub-pathway: N-formimidoyl-L-glutamate from L-histidine
Step 1 of 3: histidine ammonia-lyase (EC 4.3.1.3). Genes: hutH (CYD53_11110, A0A2S4M4F5)
  L-histidine = trans-urocanate + NH4(+) [RHEA:21232]
Step 2 of 3: urocanate hydratase (EC 4.2.1.49). Genes: hutU (CYD53_1118, A0A2S4M4E9)
  4-imidazolone-5-propanoate = trans-urocanate + H2O [RHEA:13101]
Step 3 of 3: imidazolonepropionase (EC 3.5.2.7). Genes: hutI (CYD53_11111, A0A2S4M480)
  4-imidazolone-5-propanoate + H2O = N-formimidoyl-L-glutamate [RHEA:23660]

Pathway: L-histidine degradation into L-glutamate (amino-acid degradation) in Allobosea psychrotolerans.
